Valine, leucine, and isoleucine metabolism in Dorea formicigenerans ERR2221257
Subsystem of AGORA2 Dorea formicigenerans ERR2221257, a genome-scale metabolic model of Dorea formicigenerans ERR2221257, version 2.01. It holds 21 reactions and 13 genes.

1. (R)-2,3-Dihydroxy-3-methylpentanoate:NADP+ oxidoreductase, EC 1.1.1.86
   (R)-2,3-Dihydroxy-3-methylpentanoate + NADP+ ⇌ (R)-3-Hydroxy-3-methyl-2-oxopentanoate + H+ + NADPH  (cytosol)
   Genes: ERR2221257.contigs.RAST.CDS.1636

2. (S)-2-Aceto-2-hydroxybutanoate isomerase, EC 1.1.1.86, 5.4.99.3
   (S)-2-Aceto-2-hydroxybutanoate ⇌ (R)-3-Hydroxy-3-methyl-2-oxopentanoate  (cytosol)
   Genes: ERR2221257.contigs.RAST.CDS.1636

3. dihydroxy-acid dehydratase (2,3-dihydroxy-3-methylbutanoate), EC 4.2.1.9
   (R)-2,3-Dihydroxy-3-methylbutanoate → 3-methyl-2-oxobutanoate + H2O  (cytosol)
   Genes: ERR2221257.contigs.RAST.CDS.1677

4. 3-methyl-2-oxobutanoate synthase, EC 2.3.3.13, 4.1.3.12
   3-Carboxy-3-hydroxy-4-methylpentanoate + CoA + H+ ⇌ 3-methyl-2-oxobutanoate + Acetyl-CoA + H2O  (cytosol)
   Genes: ERR2221257.contigs.RAST.CDS.349 or ERR2221257.contigs.RAST.CDS.2987

5. Valine Transaminase, EC 2.6.1.42, 2.6.1.6
   2-Oxoglutarate + L-valine ⇌ 3-methyl-2-oxobutanoate + L-glutamate  (cytosol)
   Genes: ERR2221257.contigs.RAST.CDS.3166

6. Isoleucine Transaminase, EC 2.6.1.42
   2-Oxoglutarate + L-isoleucine ⇌ 3-methyl-2-oxopentanoate + L-glutamate  (cytosol)
   Genes: ERR2221257.contigs.RAST.CDS.3166

7. 2-oxoisovalerate dehydrogenase (acylating; 3-methyl-2-oxopentanoate), EC 1.2.1.25
   3-methyl-2-oxopentanoate + CoA + NAD+ → 2-methylbutanoyl-CoA(4-) + CO2 + NADH  (cytosol)

8. Leucine Transaminase, EC 2.6.1.42, 2.6.1.6, 2.6.1.67
   2-Oxoglutarate + L-leucine ⇌ 4-methyl-2-oxopentanoate + L-glutamate  (cytosol)
   Genes: ERR2221257.contigs.RAST.CDS.3166

9. 2-oxoisovalerate dehydrogenase (acylating; 4-methyl-2-oxopentaoate), EC 1.2.1.25
   4-methyl-2-oxopentanoate + CoA + NAD+ ⇌ CO2 + Isovaleryl-CoA + NADH  (cytosol)

10. Dihydroxy-acid dehydratase (2,3-dihydroxy-3-methylpentanoate), EC 4.2.1.9
   (R)-2,3-Dihydroxy-3-methylpentanoate → 3-methyl-2-oxopentanoate + H2O  (cytosol)
   Genes: ERR2221257.contigs.RAST.CDS.1677

11. 3 hydroxyisobutyrate dehydrogenase, EC 1.1.1.31
   3-hydroxy-2-methylpropanoate + NAD+ → 2-methyl-3-oxopropanoate + H+ + NADH  (cytosol)
   Genes: ERR2221257.contigs.RAST.CDS.1643

12. 3-isopropylmalate dehydrogenase (EC 1.1.1.85)
   3-Carboxy-2-hydroxy-4-methylpentanoate + NAD+ ⇌ 3-Carboxy-4-methyl-2-oxopentanoate + H+ + NADH  (cytosol)
   Genes: ERR2221257.contigs.RAST.CDS.1678

13. 2-Oxo-4-methyl-3-carboxypentanoate decarboxylation, EC 1.1.1.85
   3-Carboxy-4-methyl-2-oxopentanoate + H+ → 4-methyl-2-oxopentanoate + CO2  (cytosol)

14. 3-isopropylmalate dehydratase, EC 4.2.1.33
   3-Carboxy-2-hydroxy-4-methylpentanoate ⇌ 2-Isopropylmaleate + H2O  (cytosol)
   Genes: ERR2221257.contigs.RAST.CDS.1263 or ERR2221257.contigs.RAST.CDS.1264 or (ERR2221257.contigs.RAST.CDS.1263 and ERR2221257.contigs.RAST.CDS.1264)

15. 2-isopropylmalate hydratase, EC 4.2.1.33
   2-Isopropylmaleate + H2O ⇌ 3-Carboxy-3-hydroxy-4-methylpentanoate  (cytosol)
   Genes: ERR2221257.contigs.RAST.CDS.1263 or ERR2221257.contigs.RAST.CDS.1264 or (ERR2221257.contigs.RAST.CDS.1264 and ERR2221257.contigs.RAST.CDS.1263)

16. ketol-acid reductoisomerase (2,3-dihydroxy-3-methylbutanoate), EC 1.1.1.86
   (R)-2,3-Dihydroxy-3-methylbutanoate + NADP+ ⇌ (S)-2-Acetolactate + H+ + NADPH  (cytosol)
   Genes: ERR2221257.contigs.RAST.CDS.1636

17. 2-Acetolactate pyruvate-lyase (carboxylating), EC 2.2.1.6
   (S)-2-Acetolactate + Thiamine diphosphate ⇌ Hydroxy ethyl Thiamin diphosphate + Pyruvate  (cytosol)
   Genes: (ERR2221257.contigs.RAST.CDS.3167 or ERR2221257.contigs.RAST.CDS.1637) and (ERR2221257.contigs.RAST.CDS.1676 or ERR2221257.contigs.RAST.CDS.3168)

18. (S)-2-Aceto-2-hydroxybutanoate pyruvate-lyase (carboxylating), EC 2.2.1.6
   2-Oxobutanoate + Hydroxy ethyl Thiamin diphosphate ⇌ (S)-2-Aceto-2-hydroxybutanoate + Thiamine diphosphate  (cytosol)
   Genes: (ERR2221257.contigs.RAST.CDS.1676 or ERR2221257.contigs.RAST.CDS.3168) and (ERR2221257.contigs.RAST.CDS.1637 or ERR2221257.contigs.RAST.CDS.3167)

19. pyruvatethiamin diphosphate acetaldehydetransferase, EC 2.2.1.6
   H+ + Pyruvate + Thiamine diphosphate → CO2 + Hydroxy ethyl Thiamin diphosphate  (cytosol)
   Genes: (ERR2221257.contigs.RAST.CDS.3168 or ERR2221257.contigs.RAST.CDS.1676) and (ERR2221257.contigs.RAST.CDS.1637 or ERR2221257.contigs.RAST.CDS.3167)

20. (S)-2-Acetolactate isomerase, EC 5.4.99.3, 1.1.1.86
   (S)-2-Acetolactate ⇌ 2-Oxo-3-hydroxyisovalerate  (cytosol)
   Genes: ERR2221257.contigs.RAST.CDS.1636

21. ketol-acid reductoisomerase (2,3-dihydroxy-3-methylbutanoate), EC 1.1.1.86
   (R)-2,3-Dihydroxy-3-methylbutanoate + NADP+ ⇌ 2-Oxo-3-hydroxyisovalerate + H+ + NADPH  (cytosol)
   Genes: ERR2221257.contigs.RAST.CDS.1636

Genes: ERR2221257.contigs.RAST.CDS.1636, ERR2221257.contigs.RAST.CDS.349, ERR2221257.contigs.RAST.CDS.2987, ERR2221257.contigs.RAST.CDS.1676, ERR2221257.contigs.RAST.CDS.3168, ERR2221257.contigs.RAST.CDS.1637, ERR2221257.contigs.RAST.CDS.3167, ERR2221257.contigs.RAST.CDS.1677, ERR2221257.contigs.RAST.CDS.1643, ERR2221257.contigs.RAST.CDS.3166, ERR2221257.contigs.RAST.CDS.1678, ERR2221257.contigs.RAST.CDS.1263, ERR2221257.contigs.RAST.CDS.1264